One subsystem of Lactobacillus acidifarinae DSM 19394 (Tjmoutinho/Lactobacillus), a genome-scale metabolic model of Levilactobacillus acidifarinae DSM 19394 = JCM 15949: 15 reactions and 25 genes.
The model file names no subsystems; reactions are grouped by the subsystem or pathway that their identifiers have in BiGG, VMH, KEGG or MetaCyc, so a group may be only a fragment of its pathway.

reaction | equation | compartment | EC | gene rule | PMID
ATP:D-ribose 5-phosphotransferase | ATP + D-Ribose <=> ADP + H+ + ribose-5-phosphate | cytosol | 2.7.1.15 | 1423715_._3_._peg_._2645 or 1423715_._3_._peg_._804 | -
ATP:D-ribose-5-phosphate diphosphotransferase | ATP + ribose-5-phosphate <=> AMP + H+ + PRPP | cytosol | 2.7.6.1 | 1423715_._3_._peg_._1494 or 1423715_._3_._peg_._810 | -
Sedoheptulose-7-phosphate:D-glyceraldehyde-3-phosphate glycolaldehyde transferase | Glyceraldehyde3-phosphate + Sedoheptulose7-phosphate <=> ribose-5-phosphate + D-Xylulose5-phosphate | cytosol | 2.2.1.1 | 1423715_._3_._peg_._1753 or 1423715_._3_._peg_._803 | -
D-Ribose 1,5-phosphomutase | Ribose 1-phosphate <=> ribose-5-phosphate | cytosol | 5.4.2.2, 5.4.2.7 | (1423715_._3_._peg_._1731 or 1423715_._3_._peg_._2220) or 1423715_._3_._peg_._901 | -
D-Ribulose-5-phosphate 3-epimerase | D-Ribulose5-phosphate <=> D-Xylulose5-phosphate | cytosol | 5.1.3.1 | 1423715_._3_._peg_._336 or 1423715_._3_._peg_._1680 | -
D-Xylulose 5-phosphate D-glyceraldehyde-3-phosphate-lyase (adding phosphate; acetyl-phosphate-forming) | Phosphate + D-Xylulose5-phosphate => H2O + Glyceraldehyde3-phosphate + Acetylphosphate | cytosol | 4.1.2.22, 4.1.2.9 | 1423715_._3_._peg_._127 or 1423715_._3_._peg_._1490 | -
sedoheptulose-7-phosphate:D-glyceraldehyde-3-phosphate glyceronetransferase | Glyceraldehyde3-phosphate + Sedoheptulose7-phosphate <=> D-fructose-6-phosphate + D-Erythrose4-phosphate | cytosol | 2.2.1.2 | 1423715_._3_._peg_._642 | -
2-deoxy-D-ribose-5-phosphate acetaldehyde-lyase (D-glyceraldehyde-3-phosphate-forming) | deoxyribose-5-phosphate <=> Acetaldehyde + Glyceraldehyde3-phosphate | cytosol | 4.1.2.4 | 1423715_._3_._peg_._1730 or 1423715_._3_._peg_._2633 | -
ATP:2-dehydro-3-deoxy-D-gluconate 6-phosphotransferase | ATP + 2-keto-3-deoxygluconate <=> ADP + H+ + 2-Keto-3-deoxy-6-phosphogluconate | cytosol | 2.7.1.178, 2.7.1.45 | 1423715_._3_._peg_._1429 or 1423715_._3_._peg_._2196 | -
2-Deoxy-D-ribose 1-phosphate 1,5-phosphomutase | deoxyribose-1-phosphate <=> deoxyribose-5-phosphate | cytosol | 5.4.2.7 | 1423715_._3_._peg_._1731 or 1423715_._3_._peg_._2220 | -
Deoxyribokinase | ADP + H+ + deoxyribose-5-phosphate <=> ATP + Thyminose | cytosol | 2.7.1.15 | 1423715_._3_._peg_._2645 or 1423715_._3_._peg_._804 | -
ATP:D-Gluconate 6-phosphotransferase | ATP + GLCN <=> ADP + H+ + 6-Phospho-D-gluconate | cytosol | 2.7.1.12 | (1423715_._3_._peg_._146 or 1423715_._3_._peg_._1745) or (1423715_._3_._peg_._146 or 1423715_._3_._peg_._1745) | -
6-Phospho-D-gluconate:NADP+ 2-oxidoreductase (decarboxylating) | NADP + 6-Phospho-D-gluconate => NADPH + CO2 + D-Ribulose5-phosphate | cytosol | 1.1.1.351, 1.1.1.44 | 1423715_._3_._peg_._1041 or 1423715_._3_._peg_._145 or 1423715_._3_._peg_._749 | -
beta-D-Glucose-6-phosphate:NADP+ 1-oxoreductase | NADP + beta-D-Glucose 6-phosphate <=> NADPH + H+ + 6-phospho-D-glucono-1-5-lactone | cytosol | 1.1.1.49 | 1423715_._3_._peg_._1036 | -
6-Phospho-D-glucono-1,5-lactone lactonohydrolase | H2O + 6-phospho-D-glucono-1-5-lactone => H+ + 6-Phospho-D-gluconate | cytosol | 3.1.1.31 | 1423715_._3_._peg_._1384 | -

Genes: 1423715_._3_._peg_._2645, 1423715_._3_._peg_._804, 1423715_._3_._peg_._1429, 1423715_._3_._peg_._2196, 1423715_._3_._peg_._336, 1423715_._3_._peg_._1680, 1423715_._3_._peg_._1384, 1423715_._3_._peg_._642, 1423715_._3_._peg_._1731, 1423715_._3_._peg_._2220, 1423715_._3_._peg_._1730, 1423715_._3_._peg_._2633, 1423715_._3_._peg_._1494, 1423715_._3_._peg_._810, 1423715_._3_._peg_._1041, 1423715_._3_._peg_._145, 1423715_._3_._peg_._749, 1423715_._3_._peg_._127, 1423715_._3_._peg_._1490, 1423715_._3_._peg_._1753, 1423715_._3_._peg_._803, 1423715_._3_._peg_._146, 1423715_._3_._peg_._1745, 1423715_._3_._peg_._1036, 1423715_._3_._peg_._901

Subsystem: Pentose phosphate pathway